Methionine Metabolism in Nocardiopsis alba ATCC BAA 2165
Subsystem of EMBL GEMs Nocardiopsis alba ATCC BAA 2165, a genome-scale metabolic model of Nocardiopsis alba ATCC BAA 2165. It holds 19 reactions and 12 genes.
The model file names no subsystems; reactions are grouped by the subsystem or pathway that their identifiers have in BiGG, VMH, KEGG or MetaCyc, so a group may be only a fragment of its pathway.

1. Homoserine O trans acetylase, EC 2.3.1.31
   Acetyl-CoA + L-Homoserine <-> CoA + O Acetyl L homoserine  (cytosol)
   Genes: WP_041561928.1

2. O acetylhomoserine  thiol  lyase, EC 2.5.1.49
   Hydrogen sulfide + O Acetyl L homoserine -> Acetate + H+ + L-Homocysteine  (cytosol)
   Genes: WP_014911585.1

3. Adenosylhomocysteinase, EC 3.3.1.1
   S-Adenosyl-L-homocysteine + H2O <-> Adenosine + L-Homocysteine  (cytosol)
   Genes: ahcY [WP_014908260_1] or ahcY [WP_014911909_1]

4. Cystathionine beta synthase, EC 4.2.1.22
   L-Homocysteine + L-Serine -> L-Cystathionine + H2O  (cytosol)
   Genes: WP_014912785.1

5. Cystathionine g lyase, EC 4.4.1.1
   L-Cystathionine + H2O -> 2-Oxobutanoate + L-Cysteine + Ammonium  (cytosol)
   Genes: WP_014911585.1

6. O-succinylhomoserine lyase (L-cysteine), EC 2.5.1.48
   L-Cysteine + O-Succinyl-L-homoserine -> L-Cystathionine + H+ + Succinate  (cytosol)
   Genes: WP_014911585.1

7. Cystathionine b-lyase, EC 4.4.1.8
   L-Cystathionine + H2O -> L-Homocysteine + Ammonium + Pyruvate  (cytosol)
   Genes: WP_014910397.1 or WP_014911585.1

8. Homocysteine S-methyltransferase, EC 2.1.1.10
   S-Adenosyl-L-methionine + L-Homocysteine -> S-Adenosyl-L-homocysteine + H+ + L-Methionine  (cytosol)
   Genes: WP_014912446.1

9. Cytosine 5 methyltransferase, EC 2.1.1.37
   S-Adenosyl-L-methionine + Cytosine <-> S-Adenosyl-L-homocysteine + H+ + 5-Methylcytosine  (cytosol)

10. Methionine adenosyltransferase, EC 2.5.1.6
   ATP + H2O + L-Methionine -> S-Adenosyl-L-methionine + Phosphate + Diphosphate  (cytosol)
   Genes: metK [WP_014912028_1]

11. Methionine g lyase, EC 4.4.1.11
   H2O + L-Methionine -> 2-Oxobutanoate + Ammonium + Methanethiol  (cytosol)
   Genes: WP_014911585.1

12. Methionine oxidation (spontaneous)
   Hydrogen peroxide + L-Methionine -> H2O + L-Methionine Sulfoxide  (cytosol)
   Genes: none (spontaneous)

13. L-methionine-S-oxide reductase, EC 1.8.4.14
   L-Methionine Sulfoxide + Reduced thioredoxin -> H2O + L-Methionine + Oxidized thioredoxin  (cytosol)
   Genes: (trxA [WP_014912214_1] and WP_014913389.1) or (trxA [WP_014912343_1] and WP_014913389.1) or (WP_014913304.1 and WP_014913389.1)

14. Methionine oxidation 2 (spontaneous)
   Hydrogen peroxide + L-Methionine -> H2O + L-methionine-R-sulfoxide  (cytosol)
   Genes: none (spontaneous)

15. L-methionine-R-sulfoxide reductase, EC 1.8.4.14
   L-methionine-R-sulfoxide + Reduced thioredoxin -> H2O + L-Methionine + Oxidized thioredoxin  (cytosol)
   Genes: msrB [WP_014910176_1]

16. Methionine synthase, EC 2.1.1.13
   5-Methyltetrahydrofolate + L-Homocysteine -> H+ + L-Methionine + 5,6,7,8-Tetrahydrofolate  (cytosol)
   Genes: WP_081536536.1

17. Homoserine O-succinyltransferase, EC 2.3.1.46
   L-Homoserine + Succinyl-CoA -> CoA + O-Succinyl-L-homoserine  (cytosol)

18. O-succinylhomoserine lyase (H2S), EC 2.5.1.48
   Hydrogen sulfide + O-Succinyl-L-homoserine -> H+ + L-Homocysteine + Succinate  (cytosol)
   Genes: WP_014911585.1

19. O succinylhomoserine lyase  elimination   reversible, EC 4.2.99.9
   H2O + O-Succinyl-L-homoserine -> 2-Oxobutanoate + H+ + Ammonium + Succinate  (cytosol)
   Genes: WP_014911585.1